Organism: Schrenkiella parvula
Source: MapMan bin assignment (PLAZA 5.0)

Channel (1):
Sp5g14980

Receptor GTPase (3):
Sp6g02420, Sp6g24120, Sp3g30110

Receptor GTPase (1):
Sp6g37800

Preprotein receptor (1):
Sp1g35520

Regulatory factor (1):
Sp5g34820

Regulatory kinase (1):
Sp7g30000

MapMan bin: Protein translocation > chloroplast > outer envelope TOC translocation system
Identifier: 23.1.2
Parent bin: Protein translocation > chloroplast
Child terms with annotated genes: Protein translocation > chloroplast > outer envelope TOC translocation system > translocation channel (Toc75-III) (1); Protein translocation > chloroplast > outer envelope TOC translocation system > receptor GTPase (Toc90/120/132/159) (3); Protein translocation > chloroplast > outer envelope TOC translocation system > receptor GTPase (Toc33/Toc34) (1); Protein translocation > chloroplast > outer envelope TOC translocation system > preprotein receptor (Toc64-III) (1); Protein translocation > chloroplast > outer envelope TOC translocation system > regulatory factor (Toc12) (1); Protein translocation > chloroplast > outer envelope TOC translocation system > regulatory kinase (KOG1) (1)
